Folate biosynthesis in Pseudooceanicola marinus CECT 7751
Subsystem of EMBL GEMs Pseudooceanicola marinus CECT 7751, a genome-scale metabolic model of Pseudooceanicola marinus CECT 7751. It holds 3 reactions and 1 gene.
The model file names no subsystems; reactions are grouped by the subsystem or pathway that their identifiers have in BiGG, VMH, KEGG or MetaCyc, so a group may be only a fragment of its pathway.

1. Dihydroneopterin aldolase (DHNPA_1)
   Dihydroneopterin → Glycolaldehyde + 2 Amino 4 hydroxy 6 hydroxymethyl 7 8 dihydropteridine  (cytosol)

2. Dihydropteroate synthase (DHPS)
   4-Aminobenzoate + 2 Amino 4 hydroxy 6 hydroxymethyl 7 8 dihydropteridine → Dihydropteroate + H2O  (cytosol)
   Genes: WP_085887376.1

3. PABB, EC 2.6.1.85
   Chorismate + Ammonium → 4-amino-4-deoxychorismate + H2O  (cytosol)